Organism: Halovivax ruber XH-70, genome GCF_000328525.1 (Euryarchaeota); 1 of 2 orthologous groups of one pathway present.

- AsnB, Asparagine synthetase B (glutamine-hydrolyzing) (COG0367; EC 6.3.5.4): HALRU_RS05520 (WP_015300414.1, 390 aa)
Not found in this genome: AsnA (COG2502)

Pathway or system: Asparagine biosynthesis.
